A KEGG organism pathway
Organism: Mycobacteroides salmoniphilum (Prokaryotes > Bacteria > Actinomycetota > Mycobacteroides)
Genes are placed on KEGG's reference pathway by orthology. The organism may not use every step.

Reaction sequence 1:
(1) D-Glucose 1-phosphate => dTDP-glucose. dTTP + D-Glucose 1-phosphate <=> Diphosphate + dTDP-glucose (R02328, EC 2.7.7.24). Catalysed by glucose-1-phosphate thymidylyltransferase: rmlA (DSM43276_03954).
(2) dTDP-glucose => dTDP-4-oxo-6-deoxy-D-glucose. dTDP-glucose <=> dTDP-4-oxo-6-deoxy-D-glucose + H2O (R06513, EC 4.2.1.46). Catalysed by dTDP-glucose 4,6-dehydratase: rmlB (DSM43276_03574).
(3) dTDP-4-oxo-6-deoxy-D-glucose <=> dTDP-4-dehydro-beta-L-rhamnose (R06514, EC 5.1.3.13). Catalysed by dTDP-4-dehydrorhamnose 3,5-epimerase: rfbC (DSM43276_02320), rmlC (DSM43276_03575).
(4) dTDP-4-dehydro-beta-L-rhamnose => dTDP-L-rhamnose. dTDP-L-rhamnose + NADP+ <=> dTDP-4-dehydro-beta-L-rhamnose + NADPH + H+ (R02777, EC 1.1.1.133). Catalysed by dTDP-4-dehydrorhamnose reductase: rmlD (DSM43276_03410).

Further reactions:
- D-Glucose 1-phosphate <=> D-Glucose 6-phosphate (R08639, EC 5.4.2.2). Catalysed by phosphoglucomutase: pgm (DSM43276_03271).
- D-Glucose 6-phosphate <=> 1D-myo-Inositol 3-phosphate (R07324, EC 5.5.1.4). Catalysed by myo-inositol-1-phosphate synthase: ino1 (DSM43276_04638).
- 1D-myo-Inositol 3-phosphate => myo-Inositol. 1D-myo-Inositol 3-phosphate + H2O <=> myo-Inositol + Orthophosphate (R01187, EC 3.1.3.25). Catalysed by myo-inositol-1(or 4)-monophosphatase: impA (DSM43276_02357), suhB (DSM43276_02787).

Name of this pathway: Streptomycin biosynthesis - Mycobacteroides salmoniphilum
KEGG pathway msal00521
Class: Metabolism > Biosynthesis of other secondary metabolites

Streptomycin is an aminocyclitol-aminoglycoside antibiotic produced by Streptomyces griseus. Streptomycin consists of aminocyclitol (streptidine), 6-deoxyhexose (streptose), and N-methyl-L-glucosamine moieties, which are formed by independent biosynthetic pathways. All of the moieties are derived from D-glucose. The streptidine moiety is synthesized via myo-inositol, which is then oxidized at C-1 and transaminated to give scyllo-inosamine. After phosphorylation, the compound is transamidinated by arginine. The same procedure is repeated at the C-3 position. The streptose moiety is made from D-glucose via a dTDP-glucose pathway. The exact biosynthetic route for the N-methyl-L-glucosamine moiety is unknown, though the biosynthetic gene cluster have been proposed.

Modules complete in this genome:
- dTDP-L-Rha biosynthesis, Glc-1P => dTDP-L-Rha (M00793)
